Organism: Friedmanniomyces simplex. Proteins placed by automatic annotation (unreviewed entries).

Sub-pathway: L-tryptophan from chorismate
Step 4 of 5: indole-3-glycerol-phosphate synthase (EC 4.1.1.48); phosphoribosylanthranilate isomerase (EC 5.3.1.24). Genes: B0A55_08530 (A0A4U0WWZ0)
  1-(2-carboxyphenylamino)-1-deoxy-D-ribulose 5-phosphate + H(+) = (1S,2R)-1-C-(indol-3-yl)glycerol 3-phosphate + CO2 + H2O [RHEA:23476]
  N-(5-phospho-beta-D-ribosyl)anthranilate = 1-(2-carboxyphenylamino)-1-deoxy-D-ribulose 5-phosphate [RHEA:21540]
Step 4 of 5: indole-3-glycerol-phosphate synthase (EC 4.1.1.48); phosphoribosylanthranilate isomerase (EC 5.3.1.24); anthranilate synthase (EC 4.1.3.27). Genes: B0A55_11470 (A0A4U0WL01)
  1-(2-carboxyphenylamino)-1-deoxy-D-ribulose 5-phosphate + H(+) = (1S,2R)-1-C-(indol-3-yl)glycerol 3-phosphate + CO2 + H2O [RHEA:23476]
  N-(5-phospho-beta-D-ribosyl)anthranilate = 1-(2-carboxyphenylamino)-1-deoxy-D-ribulose 5-phosphate [RHEA:21540]
  chorismate + L-glutamine = anthranilate + pyruvate + L-glutamate + H(+) [RHEA:21732]
Step 5 of 5: tryptophan synthase (EC 4.2.1.20). Genes: B0A55_04605 (A0A4U0XK93), B0A55_08889 (A0A4V5NIF4)
  (1S,2R)-1-C-(indol-3-yl)glycerol 3-phosphate + L-serine = D-glyceraldehyde 3-phosphate + L-tryptophan + H2O [RHEA:10532]

Not placed at a step:
Other members. Genes: B0A55_00356 (A0A4U0Y204)

Pathway: L-tryptophan biosynthesis (amino-acid biosynthesis) in Friedmanniomyces simplex.
